Molybdopterin biosynthesis in Kitasatospora acidiphila

Class: Cofactor biosynthesis. Proteins placed by automatic annotation (unreviewed entries).

Member: molybdopterin molybdotransferase (EC 2.10.1.1). Genes: E6W39_17725 (A0A540W3Y4), E6W39_21470 (A0A540W5P4)
  adenylyl-molybdopterin + molybdate = Mo-molybdopterin + AMP + H(+) [RHEA:35047]
Member: GTP 3',8-cyclase (EC 4.1.99.22). Genes: moaA (E6W39_12575, A0A540W1N3)
  GTP + AH2 + S-adenosyl-L-methionine = (8S)-3',8-cyclo-7,8-dihydroguanosine 5'-triphosphate + 5'-deoxyadenosine + L-methionine + A + H(+) [RHEA:49576]
Member: cyclic pyranopterin monophosphate synthase (EC 4.6.1.17). Genes: moaC (E6W39_17720, A0A540W5V1)
  (8S)-3',8-cyclo-7,8-dihydroguanosine 5'-triphosphate = cyclic pyranopterin phosphate + diphosphate [RHEA:49580]
Other members. Genes: E6W39_17715 (A0A540W435)
